EMBL GEMs Rhodococcus kunmingensis DSM 45001: Lipids
Organism: Rhodococcus kunmingensis DSM 45001
5 reactions and 6 genes.
The model file names no subsystems; reactions are grouped by the subsystem or pathway that their identifiers have in BiGG, VMH, KEGG or MetaCyc, so a group may be only a fragment of its pathway.

reaction | equation | compartment | EC | gene rule | PMID
Acetyl CoA C acyltransferase  decanoyl CoA | Acetyl-CoA + Decanoyl CoA <=> 3-Oxododecanoyl-CoA + Coenzyme A | cytosol | 2.3.1.16 | WP_068280835.1 | -
Acetyl CoA C acyltransferase  dodecanoyl CoA | Acetyl-CoA + Dodecanoyl CoA n C120CoA <=> 3-Oxotetradecanoyl-CoA + Coenzyme A | cytosol | - | WP_068280835.1 | -
Acyl CoA dehydrogenase  2 methylbutnoyl CoA | O2 + 2 2-Methylbutanoyl-CoA => 2 H2O + 2 Trans-2-Methylbut-2-enoyl-CoA | cytosol | 1.3.99.2 | WP_068273872.1 or WP_068275501.1 or WP_068278986.1 | -
Acyl CoA dehydrogenase  decanoyl CoA | Nicotinamide adenine dinucleotide + Decanoyl CoA <=> Trans-Dec-2-enoyl-CoA + H+ + Nicotinamide adenine dinucleotide - reduced | cytosol | 1.1.1, 1.3.99.3 | WP_068268769.1 or WP_068276255.1 | -
Acyl CoA dehydrogenase  dodecanoyl CoA | Nicotinamide adenine dinucleotide + Dodecanoyl CoA n C120CoA <=> H+ + Nicotinamide adenine dinucleotide - reduced + Trans Dodec 2 enoyl CoA | cytosol | - | WP_068268769.1 or WP_068276255.1 | -

Genes: WP_068280835.1, WP_068273872.1, WP_068275501.1, WP_068278986.1, WP_068268769.1, WP_068276255.1